Phospholipid metabolism in Krasilnikovia cinnamomea

Class: Lipid metabolism. Proteins placed by automatic annotation (unreviewed entries).

Member: phosphate acyltransferase (EC 2.3.1.274). Genes: plsX (EV385_1551, A0A4V2G6S1)
  a fatty acyl-[ACP] + phosphate = an acyl phosphate + holo-[ACP] [RHEA:42292]
Other members. Genes: EV385_0124 (A0A4Q7ZCN8), EV385_1424 (A0A4Q7ZH27)
